Organism: Homo sapiens
Evidence: text mining, prediction, high-throughput screens or automatic expansion of pathway diagrams; not curated as such by hand

Text-mined or predicted regulation:
1. Transcription factors without a cited paper, each regulates transcription of [this gene product]: CEBPA, CTCF, EGR1, ESR1, FOS, FOXA1, MITF, STAT1, TFAP2C, TP53 [PAZAR, DoRothEA confidence D]; E2F1, E2F2 [RegNetwork, TRED, DoRothEA confidence D]

Target: CBLN1
Identifier: P23435
Protein name: Cerebellin-1